Organism: Rattus rattus
Source: Rat Genome Database Pathway Ontology annotations
Evidence codes: ISO sequence orthology

Genes annotated directly: ISO from SMPDB (29):
Abat, Acaa2, Acad8, Acadm, Acads, Acadsb, Acat1, Aldh2, Aldh6a1, Auh, Bcat1, Bckdha, Bckdhb, Dbt, Dld, Echs1, Hibadh, Hibch, Hmgcl, Hmgcs2, Hsd17b10, Ivd, Mccc1, Mccc2, Mcee,
Mmut, Oxct1, Pcca, Pccb

Pathway: 3-hydroxyisobutyric aciduria pathway
A rare condition resulting from possible alterations in amino acid metabolism for which the causative genes are a matter of debate.
Identifier: PW:0002569
Parent terms: is a inborn error of amino acid metabolism pathway
